Organism: Candidatus Methylomirabilis lanthanidiphila. Proteins placed by automatic annotation (unreviewed entries).

Member: 3-deoxy-8-phosphooctulonate synthase (EC 2.5.1.55). Genes: kdsA (MELA_01296, A0A564ZHW1)
  D-arabinose 5-phosphate + phosphoenolpyruvate + H2O = 3-deoxy-alpha-D-manno-2-octulosonate-8-phosphate + phosphate [RHEA:14053]

Pathway: lipopolysaccharide biosynthesis (bacterial outer membrane biogenesis) in Candidatus Methylomirabilis lanthanidiphila.
